A KEGG organism pathway
Organism: Bacterioplanoides sp. SCSIO 12839 (Prokaryotes > Bacteria > other Gammaproteobacteria > Bacterioplanoides)
Derived from the reference map by orthology, which does not show that the pathway is active here.
Only part of this genome's gene assignments is listed here.

Reaction sequence 1 (genes listed for only part of it):
1. CO2 + D-Ribulose 1,5-bisphosphate => 3-Phospho-D-glycerate. Reaction R00024.
2. 3-Phospho-D-glycerate => 3-Phospho-D-glyceroyl phosphate. ATP + 3-Phospho-D-glycerate <=> ADP + 3-Phospho-D-glyceroyl phosphate (R01512, EC 2.7.2.3). Catalysed by phosphoglycerate kinase: KFF03_13805.
3. 3-Phospho-D-glyceroyl phosphate => D-Glyceraldehyde 3-phosphate. D-Glyceraldehyde 3-phosphate + Orthophosphate + NAD+ <=> 3-Phospho-D-glyceroyl phosphate + NADH + H+ (R01061, EC 1.2.1.12). Catalysed by glyceraldehyde 3-phosphate dehydrogenase (phosphorylating): KFF03_11320.
4. D-Glyceraldehyde 3-phosphate <=> Glycerone phosphate (R01015, EC 5.3.1.1). Catalysed by triosephosphate isomerase (TIM): tpiA (KFF03_03050).
5. D-Glyceraldehyde 3-phosphate + Glycerone phosphate => D-Fructose 1,6-bisphosphate. D-Fructose 1,6-bisphosphate <=> Glycerone phosphate + D-Glyceraldehyde 3-phosphate (R01068, EC 4.1.2.13). Catalysed by fructose-bisphosphate aldolase, class II: fba (KFF03_13800).
6. D-Fructose 1,6-bisphosphate => D-Fructose 6-phosphate. D-Fructose 1,6-bisphosphate + H2O <=> D-Fructose 6-phosphate + Orthophosphate (R00762, EC 3.1.3.11). Catalysed by fructose-1,6-bisphosphatase I: KFF03_13180.
7. D-Fructose 6-phosphate + D-Glyceraldehyde 3-phosphate <=> D-Erythrose 4-phosphate + D-Xylulose 5-phosphate (R01067, EC 2.2.1.1). Catalysed by transketolase: tkt (KFF03_15660).
8. D-Erythrose 4-phosphate + Glycerone phosphate => Sedoheptulose 1,7-bisphosphate. Sedoheptulose 1,7-bisphosphate <=> Glycerone phosphate + D-Erythrose 4-phosphate (R01829, EC 4.1.2.13). Catalysed by fructose-bisphosphate aldolase, class II: fba.
9. From the product of step 7: D-Erythrose 4-phosphate + D-Fructose 6-phosphate => Sedoheptulose 7-phosphate + D-Glyceraldehyde 3-phosphate. Sedoheptulose 7-phosphate + D-Glyceraldehyde 3-phosphate <=> D-Erythrose 4-phosphate + D-Fructose 6-phosphate (R08575, EC 2.2.1.2). Catalysed by transaldolase: tal (KFF03_09245).
10. From the product of step 8: Sedoheptulose 1,7-bisphosphate => Sedoheptulose 7-phosphate. Reaction R01845.
11. Sedoheptulose 7-phosphate + D-Glyceraldehyde 3-phosphate <=> D-Ribose 5-phosphate + D-Xylulose 5-phosphate (R01641, EC 2.2.1.1). Catalysed by transketolase: tkt.
12. D-Ribose 5-phosphate <=> D-Ribulose 5-phosphate (R01056, EC 5.3.1.6). Catalysed by ribose 5-phosphate isomerase A: rpiA (KFF03_00655).
13. From the product of step 11: D-Xylulose 5-phosphate => D-Ribulose 5-phosphate. D-Ribulose 5-phosphate <=> D-Xylulose 5-phosphate (R01529, EC 5.1.3.1). Catalysed by ribulose-phosphate 3-epimerase: rpe (KFF03_13260).
14. D-Ribulose 5-phosphate => D-Ribulose 1,5-bisphosphate. Reaction R01523.

Reaction sequence 2 (genes listed for only part of it):
1. Phosphoenolpyruvate => Oxaloacetate. Orthophosphate + Oxaloacetate <=> H2O + Phosphoenolpyruvate + CO2 (R00345, EC 4.1.1.31). Catalysed by phosphoenolpyruvate carboxylase: ppc (KFF03_12895).
2. Oxaloacetate <=> L-Aspartate. Reaction R00355.
3. L-Aspartate <=> Oxaloacetate. Reaction R00355.
4. Oxaloacetate => Phosphoenolpyruvate. ATP + Oxaloacetate <=> ADP + Phosphoenolpyruvate + CO2 (R00341, EC 4.1.1.49). Catalysed by phosphoenolpyruvate carboxykinase (ATP): KFF03_17255.

Further reactions:
* (S)-Malate <=> Pyruvate + CO2. (S)-Malate + NADP+ <=> Pyruvate + CO2 + NADPH + H+ (R00216, EC 1.1.1.40). Catalysed by malate dehydrogenase (oxaloacetate-decarboxylating)(NADP+): KFF03_17330.

This pathway is Carbon fixation in photosynthetic organisms - Bacterioplanoides sp. SCSIO 12839.
KEGG pathway bacz00710
Class: Metabolism > Energy metabolism
